A KEGG organism pathway
Organism: Niabella soli (Prokaryotes > Bacteria > Bacteroidota > Niabella)
Derived from the reference map by orthology, which does not show that the pathway is active here.

Interactions and regulation (reference wiring, genes placed by orthology)
NIASO_00635 [acrA] group (NIASO_00635 [acrA], NIASO_00815 [acrA], NIASO_09980 [acrA], NIASO_10160 [acrA], NIASO_10780 [acrA], NIASO_12900 [acrA], NIASO_12955 [acrA]) binds NIASO_00630 [acrB] group (NIASO_00630 [acrB], NIASO_00810 [acrB], NIASO_09985 [acrB], NIASO_10165 [acrB], NIASO_10785 [acrB], NIASO_12905 [acrB], NIASO_12960 [acrB], NIASO_20655 [acrB]).
The complex of NIASO_00635 [acrA] group + NIASO_00630 [acrB] group binds NIASO_00625 [tolC] group (NIASO_00625 [tolC], NIASO_07405 [tolC], NIASO_08300 [tolC], NIASO_09545 [tolC], NIASO_09990 [tolC], NIASO_12910 [tolC], NIASO_14605 [tolC], NIASO_18820 [tolC]).
NIASO_17920 [lpxA] activates KDO2-lipid A.

Genes
NIASO_10385: sulfatase [K03760; EC 2.7.8.43]
NIASO_19090: hypothetical protein [K01448; EC 3.5.1.28]
NIASO_00915: hypothetical protein [K04771; EC 3.4.21.107]
NIASO_08700: peptidase A2 [K04771; EC 3.4.21.107]
NIASO_14710: hypothetical protein [K04771; EC 3.4.21.107]
NIASO_16205: peptidase S1 [K04771; EC 3.4.21.107]
NIASO_00635: RND transporter [K03585]
NIASO_00815: RND transporter [K03585]
NIASO_09980: RND transporter [K03585]
NIASO_10160: secretion protein HylD [K03585]
NIASO_10780: hemolysin D [K03585]
NIASO_12900: RND transporter [K03585]
NIASO_12955: secretion protein HlyD [K03585]
NIASO_00630: acriflavin resistance protein [K18138]
NIASO_00810: multidrug transporter AcrB [K18138]
NIASO_09985: acriflavin resistance protein [K18138]
NIASO_10165: multidrug transporter AcrB [K18138]
NIASO_10785: multidrug transporter AcrB [K18138]
NIASO_12905: acriflavin resistance protein [K18138]
NIASO_12960: multidrug transporter AcrB [K18138]
NIASO_20655: acriflavin resistance protein [K18138]
NIASO_00625: hypothetical protein [K12340]
NIASO_07405: hypothetical protein [K12340]
NIASO_08300: hypothetical protein [K12340]
NIASO_09545: transporter [K12340]
NIASO_09990: hypothetical protein [K12340]
NIASO_12910: transporter [K12340]
NIASO_14605: transporter [K12340]
NIASO_18820: hypothetical protein [K12340]
NIASO_17920: UDP-N-acetylglucosamine acyltransferase [K00677; EC 2.3.1.129]
NIASO_07560: ABC transporter permease [K14205; EC 2.3.2.3]

Name of this pathway: Cationic antimicrobial peptide (CAMP) resistance - Niabella soli
KEGG pathway nso01503
Class: Human Diseases > Drug resistance: antimicrobial
